S-adenosyl-L-methionine biosynthesis in Mycolicibacterium helvum

Class: Amino-acid biosynthesis. Proteins placed by automatic annotation (unreviewed entries).

Sub-pathway: S-adenosyl-L-methionine from L-methionine
Step 1 of 1: methionine adenosyltransferase (EC 2.5.1.6). Genes: metK (MHEL_47940, A0A7I7TDA8)
  L-methionine + ATP + H2O = S-adenosyl-L-methionine + phosphate + diphosphate [RHEA:21080]
